Tricarboxylic acid cycle in Orientia chuto str. Dubai

Class: Carbohydrate metabolism. Proteins placed by automatic annotation (unreviewed entries).

Sub-pathway: succinate from succinyl-CoA (ligase route)
Step 1 of 1: succinate--CoA ligase (ADP-forming) (EC 6.2.1.5); succinate--CoA ligase (GDP-forming) (EC 6.2.1.4). Genes: sucD (OCHUTO_0142, A0A0F3MP90)
  succinate + ATP + CoA = succinyl-CoA + ADP + phosphate [RHEA:17661]
  GTP + succinate + CoA = succinyl-CoA + GDP + phosphate [RHEA:22120]
Step 1 of 1: succinate--CoA ligase (ADP-forming) (EC 6.2.1.5); succinate--CoA ligase (GDP-forming) (EC 6.2.1.4); malate--CoA ligase (EC 6.2.1.9). Genes: sucC (OCHUTO_0141, A0A0F3MNC2)
  succinate + ATP + CoA = succinyl-CoA + ADP + phosphate [RHEA:17661]
  GTP + succinate + CoA = succinyl-CoA + GDP + phosphate [RHEA:22120]
  (S)-malate + ATP + CoA = (S)-malyl-CoA + ADP + phosphate [RHEA:26193]

Sub-pathway: fumarate from succinate (eukaryal route)
Step 1 of 1: succinate dehydrogenase (EC 1.3.5.1). Genes: OCHUTO_0484 (A0A0F3MLL0), sdhA (OCHUTO_0483, A0A0F3MP37)
  a quinone + succinate = fumarate + a quinol [RHEA:40523]

Not placed at a step:
Other members. Genes: sdhC (OCHUTO_0481, A0A0F3MKS9), sdhD (OCHUTO_0482, A0A0F3ML25)
